LPS core biosynthesis in Roseiconus nitratireducens

Class: Bacterial outer membrane biogenesis. Proteins placed by automatic annotation (unreviewed entries).

Member: lipid IVA 3-deoxy-D-manno-octulosonic acid transferase (EC 2.4.99.12). Genes: FYK55_08180 (A0A5M6D9R9)
  lipid IVA (E. coli) + CMP-3-deoxy-beta-D-manno-octulosonate = alpha-Kdo-(2->6)-lipid IVA (E. coli) + CMP + H(+) [RHEA:28066]
